Carotenoid biosynthesis - Aspergillus luchuensis
KEGG pathway aluc00906
Organism: Aspergillus luchuensis (Eukaryotes > Fungi > Ascomycetes > Eurotiomycetes)
The steps and any description are KEGG's general ones. This genome's genes are matched to them by orthology.
Class: Metabolism > Metabolism of terpenoids and polyketides

Lycopene biosynthesis, geranylgeranyl-PP => lycopene (module M00097, complete in this genome)
1. Geranylgeranyl diphosphate => Prephytoene diphosphate. 2 Geranylgeranyl diphosphate <=> Diphosphate + Prephytoene diphosphate (R02065, EC 2.5.1.32). Catalysed by 15-cis-phytoene synthase / lycopene beta-cyclase: AKAW2_10489A, AKAW2_12055A.
2. Prephytoene diphosphate => 15-cis-Phytoene. Prephytoene diphosphate <=> Diphosphate + 15-cis-Phytoene (R04218, EC 2.5.1.32). Catalysed by 15-cis-phytoene synthase / lycopene beta-cyclase: AKAW2_10489A, AKAW2_12055A.
3. 15-cis-Phytoene => 15,9'-dicis-Phytofluene. Reaction R09653. No gene is listed for this step.
4. 15,9'-dicis-Phytofluene => 9,15,9'-tricis-zeta-Carotene. Reaction R09654. No gene is listed for this step.
5. 9,15,9'-tricis-zeta-Carotene => 9,9'-dicis-zeta-Carotene. Reaction R09655. No gene is listed for this step.
6. 9,9'-dicis-zeta-Carotene => 7,9,9'-tricis-Neurosporene. Reaction R09656. No gene is listed for this step.
7. 7,9,9'-tricis-Neurosporene => 7,9,7',9'-tetracis-Lycopene. Reaction R09658. No gene is listed for this step.
8. 7,9,7',9'-tetracis-Lycopene => Lycopene. Reaction R07512. No gene is listed for this step.
9. From the product of step 2: 15-cis-Phytoene => all-trans-Phytofluene. 15-cis-Phytoene + Acceptor <=> all-trans-Phytofluene + Reduced acceptor (R09692, EC 1.3.99.30). Catalysed by phytoene desaturase (3,4-didehydrolycopene-forming): AKAW2_12022A, AKAW2_61045S, AKAW2_61046A.
10. all-trans-Phytofluene => all-trans-zeta-Carotene. all-trans-Phytofluene + Acceptor <=> all-trans-zeta-Carotene + Reduced acceptor (R04787, EC 1.3.99.30). Catalysed by phytoene desaturase (3,4-didehydrolycopene-forming): AKAW2_12022A, AKAW2_61045S, AKAW2_61046A.
11. all-trans-zeta-Carotene => all-trans-Neurosporene. all-trans-zeta-Carotene + Reduced acceptor + Oxygen <=> all-trans-Neurosporene + 2 H2O + Acceptor (R04798, EC 1.3.99.30). Catalysed by phytoene desaturase (3,4-didehydrolycopene-forming): AKAW2_12022A, AKAW2_61045S, AKAW2_61046A.
12. all-trans-Neurosporene => Lycopene. all-trans-Neurosporene + Reduced acceptor + Oxygen <=> Lycopene + Acceptor + 2 H2O (R04800, EC 1.3.99.30). Catalysed by phytoene desaturase (3,4-didehydrolycopene-forming): AKAW2_12022A, AKAW2_61045S, AKAW2_61046A.

Neurosporaxanthin biosynthesis, fungi, lycopene => neurosporaxanthin (module M01042, complete in this genome)
1. Lycopene => 3,4-Dehydrolycopene. Lycopene + Reduced acceptor + Oxygen <=> 3,4-Dehydrolycopene + Acceptor + H2O (R07518, EC 1.3.99.30). Catalysed by phytoene desaturase (3,4-didehydrolycopene-forming): AKAW2_12022A, AKAW2_61045S, AKAW2_61046A.
2. 3,4-Dehydrolycopene <=> Torulene (R10508, EC 5.5.1.19). Catalysed by 15-cis-phytoene synthase / lycopene beta-cyclase: AKAW2_10489A, AKAW2_12055A.
3. Torulene => 4'-Apo-beta,psi-caroten-4'-al. Torulene + Oxygen <=> 4'-Apo-beta,psi-caroten-4'-al + 3-Methyl-2-butenal (R09782, EC 1.13.11.59). Catalysed by torulene dioxygenase: AKAW2_51298A.
4. 4'-Apo-beta,psi-caroten-4'-al => Neurosporaxanthin. 4'-Apo-beta,psi-caroten-4'-al + NAD+ + H2O <=> Neurosporaxanthin + NADH + H+ (R09783, EC 1.2.1.82). Catalysed by beta-apo-4'-carotenal oxygenase: AKAW2_20980A.

Further reactions
* Lycopene <=> gamma-Carotene (R05341, EC 5.5.1.19). Catalysed by 15-cis-phytoene synthase / lycopene beta-cyclase: AKAW2_10489A, AKAW2_12055A.
* gamma-Carotene <=> beta-Carotene (R03824, EC 5.5.1.19). Catalysed by 15-cis-phytoene synthase / lycopene beta-cyclase: AKAW2_10489A, AKAW2_12055A.
* Prephytoene diphosphate => 15-cis-Phytoene. Prephytoene diphosphate <=> all-trans-Phytoene + Diphosphate (R07270, EC 2.5.1.32). Catalysed by 15-cis-phytoene synthase / lycopene beta-cyclase: AKAW2_10489A, AKAW2_12055A.

Compounds on the reference map, across all species
Geranylgeranyl diphosphate; trans,trans-Farnesyl diphosphate; beta-Carotene; Prephytoene diphosphate; Presqualene diphosphate; all-trans-Phytoene; all-trans-Phytofluene; 15-cis-Phytoene; all-trans-zeta-Carotene; all-trans-Neurosporene; Lycopene; alpha-Carotene; beta-Zeacarotene; gamma-Carotene; Abscisate; Zeaxanthin; Antheraxanthin; Astaxanthin; Canthaxanthin; Capsanthin; Capsorubin; delta-Carotene; Zeinoxanthin; beta-Cryptoxanthin; Echinenone; Lutein; Neoxanthin; Neurosporaxanthin; Torulene; Violaxanthin; Strigol; Phaseic acid; 9'-cis-Neoxanthin; 9-cis-Violaxanthin; Xanthoxin; Xanthoxic acid; Abscisic aldehyde; Abscisic alcohol; 8'-Hydroxyabscisate; 9,9'-dicis-zeta-Carotene; 7,9,7',9'-tetracis-Lycopene; 1'-Hydroxy-gamma-carotene; 1'-Hydroxytorulene; 1'-Hydroxy-gamma-carotene glucoside; 1'-Hydroxy-gamma-carotene glucoside ester; 3,4-Dehydrolycopene; 3,4-Dehydrorhodopin; Anhydrorhodovibrin; Rhodovibrin; Hydroxyspirilloxanthin; Spirilloxanthin; 2-Ketospirilloxanthin; 2,2'-Diketospirilloxanthin; 3,4-Dihydroanhydrorhodovibrin; 3',4'-Dihydrorhodovibrin; 3,4,3',4'-Tetrahydrospirilloxanthin; Chloroxanthin; 3,4-Dihydrospheroidene; Demethylspheroidene; Spheroidene; Hydroxyspheroidene; Spheroidenone; Hydroxyspheroidenone; Chlorobactene; Hydroxychlorobactene; Hydroxychlorobactene glucoside; Hydroxychlorobactene glucoside ester; (2'S)-Deoxymyxol 2'-(2,4-di-O-methyl-alpha-L-fucoside); (3R,2'S)-Myxol 2'-(2,4-di-O-methyl-alpha-L-fucoside); (2'S)-Deoxymyxol 2'-alpha-L-fucoside; (3R,2'S)-Myxol 2'-alpha-L-fucoside; (3S,2'S)-4-Ketomyxol 2'-alpha-L-fucoside; Isorenieratene; 3'-Hydroxyechinenone; 3-Hydroxyechinenone; Phoenicoxanthin; Adonixanthin; Zeaxanthin diglucoside; Abscisic acid glucose ester; Dihydrophaseic acid; alpha-Cryptoxanthin; Thermocryptoxanthin; Thermozeaxanthin; Thermobiszeaxanthin; 4,4'-Diapophytoene; 4,4'-Diaponeurosporene; 4,4'-Diaponeurosporenic acid; Glucosyl-4,4'-diaponeurosporenoate; Staphyloxanthin; Rhodopinal; Rhodopinal glucoside; (2S,2'S)-Oscillol; (2S,2'S)-Oscillol 2,2'-di(alpha-L-fucoside); epsilon-Carotene; R.g.-Keto I; R.g.-Keto III; Thiothece-474; Okenone; Caloxanthin; Nostoxanthin; 7,8-Dihydro-beta-carotene; beta-Isorenieratene; Astaxanthin diester; Strigolactone ABC-rings; 5-Deoxystrigol; 7,9,9'-tricis-Neurosporene; 9,15,9'-tricis-zeta-Carotene; 15,9'-dicis-Phytofluene; 1-Hydroxy-1,2-dihydrolycopene; 4,4'-Diapolycopene; 4,4'-Diapolycopenedial; 4'-Apo-beta,psi-caroten-4'-al; 9-cis-beta-Carotene; 9-cis-10'-Apo-beta-carotenal; Carlactone; 4,4'-Diapolycopene-4,4'-dioate; Dihydroisopentenyldehydrorhodopin; Isopentenyldehydrorhodopin; Dihydrobisanhydrobacterioruberin; 1'-Hydroxy-1',2'-dihydro-beta,psi-caroten-4'-one; Bisanhydrobacterioruberin; Monoanhydrobacterioruberin; Bacterioruberin

Modules complete in this genome
* Lycopene biosynthesis, geranylgeranyl-PP => lycopene (M00097)
* Neurosporaxanthin biosynthesis, fungi, lycopene => neurosporaxanthin (M01042)

Related pathways
* Terpenoid backbone biosynthesis
